# Vesicle trafficking > post-Golgi trafficking > target membrane fusion > membrane fusion complexes > Qb-type SNARE components > NPSN-group component

Organism: Oryza sativa ssp. indica
Source: MapMan bin assignment (PLAZA 5.0)

Genes assigned to this bin (2):
- OsR498G0714828500.01
- OsR498G0613303400.01

Identifier: 22.3.5.1.2.4
Parent bin: Vesicle trafficking > post-Golgi trafficking > target membrane fusion > membrane fusion complexes > Qb-type SNARE components
